Pantothenate/CoA biosynthesis in Pseudalkalibacillus hwajinpoensis KcN21-2

Genome GCF_020524205.2 (Bacilli); 9 of 13 orthologous groups present.

- PanB, Ketopantoate hydroxymethyltransferase (COG0413; EC 2.1.2.11): LC071_RS02415 (WP_226613699.1, 279 aa)
  (6R)-5,10-methylene-5,6,7,8-tetrahydrofolate + 3-methyl-2-oxobutanoate + H2O = 2-dehydropantoate + (6S)-5,6,7,8-tetrahydrofolate
- PanE, Ketopantoate reductase (COG1893; EC 1.1.1.169): LC071_RS01615 (WP_226613359.1, 309 aa), LC071_RS21475 (WP_226612748.1, 293 aa)
  (R)-pantoate + NADP(+) = 2-dehydropantoate + NADPH + H(+)
- PanD, Aspartate 1-decarboxylase (COG0853; EC 4.1.1.11): LC071_RS02405 (WP_226613689.1, 127 aa)
  L-aspartate + H(+) = beta-alanine + CO2
- GadA, Aspartate 1-decarboxylase (COG0076; EC 4.1.1.11): LC071_RS01200 (WP_226613207.1, 507 aa)
  L-aspartate + H(+) = beta-alanine + CO2
- PanC, Pantothenate synthetase (pantoate--beta-alanine ligase, AMP-forming) (COG0414; EC 6.3.2.1): LC071_RS02410 (WP_226613696.1, 287 aa)
  (R)-pantoate + beta-alanine + ATP = (R)-pantothenate + AMP + diphosphate + H(+)
- PanK, Pantothenate kinase (COG5146; EC 2.7.1.33): LC071_RS16020 (WP_306109106.1, 268 aa)
  (R)-pantothenate + ATP = (R)-4'-phosphopantothenate + ADP + H(+)
- CoaBC, Phosphopantothenoylcysteine synthetase (COG0452; EC 4.1.1.36;EC 6.3.2.5): LC071_RS21730 (WP_306109632.1, 400 aa)
  N-[(R)-4-phosphopantothenoyl]-L-cysteine + H(+) = (R)-4'-phosphopantetheine + CO2; (R)-4'-phosphopantothenate + L-cysteine + CTP = N-[(R)-4-phosphopantothenoyl]-L-cysteine + CMP + diphosphate + H(+)
- CoaD, Phosphopantetheine adenylyltransferase (COG0669; EC 2.7.7.3): LC071_RS21410 (WP_194221319.1, 164 aa)
  (R)-4'-phosphopantetheine + ATP + H(+) = 3'-dephospho-CoA + diphosphate
- CoaE, Dephospho-CoA kinase (COG0237; EC 2.7.1.24): LC071_RS05505 (WP_226614621.1, 197 aa)
  3'-dephospho-CoA + ATP = ADP + CoA + H(+)
Not found in this genome: aPPS (COG1701), CoaA (COG1072), PoK (COG1829), CAB4 (COG1019)
